CDP-diacylglycerol biosynthesis in Parerythrobacter jejuensis

Class: Phospholipid metabolism. Proteins placed by automatic annotation (unreviewed entries).

Sub-pathway: CDP-diacylglycerol from sn-glycerol 3-phosphate
Step 3 of 3: phosphatidate cytidylyltransferase (EC 2.7.7.41). Genes: GRI94_09440 (A0A845AS92)
  a 1,2-diacyl-sn-glycero-3-phosphate + CTP + H(+) = a CDP-1,2-diacyl-sn-glycerol + diphosphate [RHEA:16229]
